Siroheme biosynthesis in Neolecta irregularis DAH-3

Class: Porphyrin-containing compound metabolism. Proteins placed by automatic annotation (unreviewed entries).

Other members. Genes: NEOLI_001059 (A0A1U7LNU6)
